Organism: Corynebacterium anserum. Proteins placed by automatic annotation (unreviewed entries).

Member. Genes: GP473_04855 (A0A7G7YNL2)
  1,2-di-(9Z-octadecenoyl)-sn-glycero-3-cytidine-5'-diphosphate + 1D-myo-inositol 3-phosphate = 1,2-di-(9Z-octadecenoyl)-sn-glycero-3-phospho-(1D-myo-inositol-3-phosphate) + CMP + H(+) [RHEA:61216]
  a CDP-1,2-diacyl-sn-glycerol + 1D-myo-inositol 3-phosphate = a 1,2-diacyl-sn-glycero-3-phospho-(1D-myo-inositol-3-phosphate) + CMP + H(+) [RHEA:60504]

Pathway: phosphatidylinositol phosphate biosynthesis (phospholipid metabolism) in Corynebacterium anserum.
